MapMan bin: Lipid metabolism > fatty acid biosynthesis > acetyl-CoA carboxylation > polymeric acetyl-CoA carboxylase complex > BC-BCCP-BADC subcomplex > biotin carboxylase subunit (BC)
Species: Lonicera japonica
Database: MapMan bin assignment (PLAZA 5.0)
Identifier: 5.1.3.2.3.1
Parent bin: Lipid metabolism > fatty acid biosynthesis > acetyl-CoA carboxylation > polymeric acetyl-CoA carboxylase complex > BC-BCCP-BADC subcomplex

Genes assigned to this bin (1):
- Lj6C712T5
